Organism: Phaseolus vulgaris
Source: PlantRegMap
Method: promoter motif matches that lie in conserved elements or pass the FunTFBS conservation filter

Targets with a functional binding site (FunTFBS) (15):
Phvul.001G114200, Phvul.002G282200, Phvul.002G311500, Phvul.003G103300, Phvul.004G076100, Phvul.004G166400, Phvul.005G119100, Phvul.006G056800, Phvul.006G138300, Phvul.006G167400, Phvul.007G056700, Phvul.008G246200, Phvul.008G268600, Phvul.009G157900, Phvul.011G047100

Targets with a motif in a conserved element (69):
Phvul.004G124400, Phvul.007G149600, Phvul.009G124400, Phvul.007G212600, Phvul.009G147400, Phvul.007G036100, Phvul.002G136200, Phvul.003G138100, Phvul.011G035300, Phvul.008G026800, Phvul.006G020400, Phvul.003G129800, Phvul.008G109000, Phvul.007G078200, Phvul.007G146800, Phvul.002G294500, Phvul.006G056700, Phvul.007G057100, Phvul.007G161300, Phvul.003G205500, Phvul.003G167700, Phvul.010G114400, Phvul.010G125300, Phvul.006G192700, Phvul.011G012200,
Phvul.003G180300, Phvul.001G102700, Phvul.001G266100, Phvul.006G170000, Phvul.011G064700, Phvul.003G095500, Phvul.005G051400, Phvul.004G158400, Phvul.011G129700, Phvul.010G104800, Phvul.003G171600, Phvul.011G006000, Phvul.004G068000, Phvul.011G118600, Phvul.002G035100, Phvul.011G045700, Phvul.003G037000, Phvul.002G183100, Phvul.001G211800, Phvul.005G144900, Phvul.001G113900, Phvul.006G020500, Phvul.005G103100, Phvul.007G216000, Phvul.007G182100,
Phvul.005G021500, Phvul.006G008200, Phvul.003G064500, Phvul.006G200400, Phvul.001G015400, Phvul.007G177400, Phvul.011G177600, Phvul.002G246500, Phvul.010G011800, Phvul.010G078100, Phvul.010G143400, Phvul.009G065100, Phvul.008G246000, Phvul.007G219200, Phvul.005G119500, Phvul.009G084000, Phvul.009G188500, Phvul.008G256100, Phvul.005G114900

Regulon: Phvul.006G181200 targets
